A KEGG organism pathway
Organism: Aspergillus clavatus (Eukaryotes > Fungi > Ascomycetes > Eurotiomycetes)
Genes are placed on KEGG's reference pathway by orthology. The organism may not use every step.

Reactions
L-Tryptophan => Tryptamine. L-Tryptophan <=> Tryptamine + CO2 (R00685, EC 4.1.1.105, 4.1.1.28). Catalysed by aromatic-L-amino-acid/L-tryptophan decarboxylase: ACLA_062170.
L-Tryptophan => 4-(3-Methylbut-2-enyl)-L-tryptophan. Dimethylallyl diphosphate + L-Tryptophan <=> Diphosphate + 4-(3-Methylbut-2-enyl)-L-tryptophan (R01657, EC 2.5.1.34). Catalysed by tryptophan 4-dimethylallyltransferase: ACLA_031240.

This pathway is Indole alkaloid biosynthesis - Aspergillus clavatus.
KEGG pathway act00901
Class: Metabolism > Biosynthesis of other secondary metabolites
